Phytohormone action > gibberellin > transport > multi-functional transporter (NPF3.1)
Oryza sativa ssp. indica, MapMan bin assignment (PLAZA 5.0)

Identifier: 11.6.4.1
Parent bin: Phytohormone action > gibberellin > transport

Genes assigned to this bin (1):
- OsR498G0612057700.01
